Tetrahydrofolate biosynthesis in Psychrobacter nivimaris

Class: Cofactor biosynthesis. Proteins placed by automatic annotation (unreviewed entries).

Sub-pathway: 2-amino-4-hydroxy-6-hydroxymethyl-7,8-dihydropteridine diphosphate from 7,8-dihydroneopterin triphosphate
Step 3 of 4: dihydroneopterin aldolase (EC 4.1.2.25); 7,8-dihydroneopterin epimerase (EC 5.1.99.8). Genes: FQV37_540 (A0A6N7BYS6)
  7,8-dihydroneopterin = 6-hydroxymethyl-7,8-dihydropterin + glycolaldehyde [RHEA:10540]
  7,8-dihydroneopterin = 7,8-dihydromonapterin [RHEA:45328]

Sub-pathway: 7,8-dihydrofolate from 2-amino-4-hydroxy-6-hydroxymethyl-7,8-dihydropteridine diphosphate and 4-aminobenzoate
Step 1 of 2: dihydropteroate synthase (EC 2.5.1.15). Genes: FQV37_889 (A0A6N7BZP6)
  (7,8-dihydropterin-6-yl)methyl diphosphate + 4-aminobenzoate = 7,8-dihydropteroate + diphosphate [RHEA:19949]

Sub-pathway: 5,6,7,8-tetrahydrofolate from 7,8-dihydrofolate
Step 1 of 1: dihydrofolate reductase (EC 1.5.1.3). Genes: FQV37_718 (A0A6N7C1R4)
  (6S)-5,6,7,8-tetrahydrofolate + NADP(+) = 7,8-dihydrofolate + NADPH + H(+) [RHEA:15009]

Not placed at a step:
Other members. Genes: FQV37_1696 (A0A6N7BZH1), FQV37_539 (A0A6N7C0E6), FQV37_2861 (A0A6N7C3U1)
